Glycerophospholipid metabolism in Lachnospiraceae nov ERR1022436 (part 1 of 2)
Subsystem of AGORA2 Lachnospiraceae nov ERR1022436, a genome-scale metabolic model of Lachnospiraceae nov ERR1022436, version 2.01. It holds 144 reactions and 19 genes.
Reactions are grouped by the subsystem they have in other AGORA2 strains.

1. 14-methyl-hexa-decanoyl-ACP[acyl-carrier-protein] transferase (AIHPDCOATA), EC 2.3.1.180
   14-methyl-hexa-decanoyl-ACP + Coenzyme A <=> acyl carrier protein + fa12coa,Anteiso-C17:0 CoA Anteisoheptadecanoyl-CoA  (cytoplasm)
   Genes: ERR1022436.contigs.RAST.CDS.3060
   MetaNetX MNXR53361

2. 2-methylbutanoyl-CoA[acyl-carrier-protein] transferase (2MBCOATA), EC 2.3.1.180
   2-methylbutanoyl-CoA(4-) + acyl carrier protein <=> 2-methylbutanoyl-ACP,2-methylbutyryl-ACP + Coenzyme A  (cytoplasm)
   Genes: ERR1022436.contigs.RAST.CDS.3060
   MetaNetX MNXR53357

3. 12-methyl-tetra-decanoyl-ACP[acyl-carrier-protein] transferase (AIPDCOATA), EC 2.3.1.180
   12-methyl-tetra-decanoyl-ACP + Coenzyme A <=> acyl carrier protein + fa4coa,Anteiso-C15:0 CoA Anteisopentadecanoyl-CoA  (cytoplasm)
   Genes: ERR1022436.contigs.RAST.CDS.3060
   MetaNetX MNXR53360

4. 2-methylpropionyl-CoA[acyl-carrier-protein] transferase (IBCOATA), EC 2.3.1.180
   acyl carrier protein + isobutyryl-CoA(4-) <=> 2-methylpropionyl-ACP,isobutyryl-ACP + Coenzyme A  (cytoplasm)
   Genes: ERR1022436.contigs.RAST.CDS.3060
   MetaNetX MNXR53359

5. 14-methyl-pentadecanoyl-ACP[acyl-carrier-protein] transferase (IHDCOATA), EC 2.3.1.180
   14-methyl-pentadecanoyl-ACP + Coenzyme A <=> acyl carrier protein + fa6coa,Iso-C16:0 CoA Isohexadecanoyl-CoA  (cytoplasm)
   Genes: ERR1022436.contigs.RAST.CDS.3060
   MetaNetX MNXR53365

6. 15-methyl-hexa-decanoyl-ACP[acyl-carrier-protein] transferase (IHPDCOATA), EC 2.3.1.180
   15-methyl-hexa-decanoyl-ACP + Coenzyme A <=> acyl carrier protein + fa11coa, Iso-C17:0 CoA Isoheptadecanoyl-CoA  (cytoplasm)
   Genes: ERR1022436.contigs.RAST.CDS.3060
   MetaNetX MNXR53363

7. 13-methyl-tetra-decanoyl-ACP[acyl-carrier-protein] transferase (IPDCOATA), EC 2.3.1.180
   13-methyl-tetra-decanoyl-ACP + Coenzyme A <=> acyl carrier protein + fa3coa,Iso-C15:0 CoA Isopentadecanoyl-CoA  (cytoplasm)
   Genes: ERR1022436.contigs.RAST.CDS.3060
   MetaNetX MNXR53362

8. 12-methyl-tridecanoyl-ACP[acyl-carrier-protein] transferase (ITDCOATA), EC 2.3.1.180
   12-methyl-tridecanoyl-ACP + Coenzyme A <=> acyl carrier protein + fa1coa,Iso-C14:0 CoA Isotetradecanoyl-CoA  (cytoplasm)
   Genes: ERR1022436.contigs.RAST.CDS.3060
   MetaNetX MNXR53364

9. 3-methylbutanoyl-CoA[acyl-carrier-protein] transferase (IVCOATA), EC 2.3.1.180
   acyl carrier protein + Isovaleryl-CoA <=> 3-methylbutanoyl-ACP,isovaleryl-ACP + Coenzyme A  (cytoplasm)
   Genes: ERR1022436.contigs.RAST.CDS.3060
   MetaNetX MNXR53358

10. hexadecanoyl-ACP[acyl-carrier-protein] transferase (PMTCOATA), EC 2.3.1.180
   Coenzyme A + Palmitoyl-ACP (n-C16:0ACP) <=> acyl carrier protein + Palmitoyl-CoA (n-C16:0CoA)  (cytoplasm)
   Genes: ERR1022436.contigs.RAST.CDS.3060
   MetaNetX MNXR78083

11. stearyl-ACP[acyl-carrier-protein] transferase (STCOATA), EC 2.3.1.180
   Coenzyme A + Octadecanoyl-ACP (n-C18:0ACP) <=> acyl carrier protein + Stearoyl-CoA (n-C18:0CoA)  (cytoplasm)
   Genes: ERR1022436.contigs.RAST.CDS.3060
   MetaNetX MNXR53368

12. tetradecanoyl-ACP[acyl-carrier-protein] transferase (TDCOATA), EC 2.3.1.180
   Coenzyme A + Myristoyl-ACP (n-C14:0ACP) <=> acyl carrier protein + Tetradecanoyl-CoA (n-C14:0CoA)  (cytoplasm)
   Genes: ERR1022436.contigs.RAST.CDS.3060
   MetaNetX MNXR53366

13. myristoyl-1-acylglycerol-3-phosphate O-acyltransferase (ACOAAGPAT140), EC 2.3.1.51
   1-tetradecanoyl-sn-glycerol 3-phosphate + Tetradecanoyl-CoA (n-C14:0CoA) => Coenzyme A + 1,2-ditetradecanoyl-sn-glycerol 3-phosphate  (cytoplasm)
   Genes: ERR1022436.contigs.RAST.CDS.150 or ERR1022436.contigs.RAST.CDS.790
   MetaNetX MNXR94333

14. CDP-diacylglycerol synthetase (n-C14:0) (DASYN140), EC 2.7.7.41
   CTP + proton + 1,2-ditetradecanoyl-sn-glycerol 3-phosphate => CDP-1,2-ditetradecanoylglycerol + Diphosphate  (cytoplasm)
   Genes: ERR1022436.contigs.RAST.CDS.2670
   MetaNetX MNXR82152

15. Phosphatidylglycerol synthase (n-C14:0) (PGSA140), EC 2.7.8.5
   CDP-1,2-ditetradecanoylglycerol + Glycerol 3-phosphate => CMP + proton + Phosphatidylglycerophosphate (ditetradecanoyl, n-C14:0)  (cytoplasm)
   Genes: ERR1022436.contigs.RAST.CDS.1652
   MetaNetX MNXR69693

16. phosphatidylglycerol phosphate phosphatase (n-C14:0) (PGPP140), EC 3.1.3.27
   Water + Phosphatidylglycerophosphate (ditetradecanoyl, n-C14:0) => Phosphatidylglycerol (ditetradecanoyl, n-C14:0) + hydrogenphosphate  (cytoplasm)
   Genes: ERR1022436.contigs.RAST.CDS.2388
   MetaNetX MNXR94243

17. myristoyl-cardiolipin synthase (CLPNS140), EC 2.7.8.-
   2 Phosphatidylglycerol (ditetradecanoyl, n-C14:0) <=> cardiolipin (tetratetradecanoyl, n-C14:0) + Glycerol  (cytoplasm)
   Genes: ERR1022436.contigs.RAST.CDS.1229 or ERR1022436.contigs.RAST.CDS.1342 or ERR1022436.contigs.RAST.CDS.3278
   MetaNetX MNXR94338

18. palmitoyl-cardiolipin synthase (CLPNS160), EC 2.7.8.-
   2 Phosphatidylglycerol (dihexadecanoyl, n-C16:0) <=> cardiolipin (tetrahexadecanoyl, n-C16:0) + Glycerol  (cytoplasm)
   Genes: ERR1022436.contigs.RAST.CDS.1342 or ERR1022436.contigs.RAST.CDS.3278 or ERR1022436.contigs.RAST.CDS.1229
   MetaNetX MNXR80553

19. stearoyl-cardiolipin synthase (CLPNS180), EC 2.7.8.-
   2 Phosphatidylglycerol (dioctadecanoyl, n-C18:0) <=> cardiolipin (tetraoctadecanoyl, n-C18:0) + Glycerol  (cytoplasm)
   Genes: ERR1022436.contigs.RAST.CDS.3278 or ERR1022436.contigs.RAST.CDS.1342 or ERR1022436.contigs.RAST.CDS.1229
   MetaNetX MNXR80555

20. anteisopentadecanoyl-cardiolipin synthase (CLPNSAI15), EC 2.7.8.-
   2 Phosphatidylglycerol (12-methyl-tetradecanoyl, anteiso-C15) <=> cardiolipin (12-methyl-tetradecanoyl, anteiso-C15) + Glycerol  (cytoplasm)
   Genes: ERR1022436.contigs.RAST.CDS.1229 or ERR1022436.contigs.RAST.CDS.1342 or ERR1022436.contigs.RAST.CDS.3278
   MetaNetX MNXR80560

21. anteisoheptadecanoyl-cardiolipin synthase (CLPNSAI17), EC 2.7.8.-
   2 Phosphatidylglycerol (14-methyl-hexadecanoyl, anteiso-C17) <=> cardiolipin (14-methyl-hexadecanoyl, anteiso-C17) + Glycerol  (cytoplasm)
   Genes: ERR1022436.contigs.RAST.CDS.1342 or ERR1022436.contigs.RAST.CDS.3278 or ERR1022436.contigs.RAST.CDS.1229
   MetaNetX MNXR80557

22. isotetradecanoyl-cardiolipin synthase (CLPNSI14), EC 2.7.8.-
   2 Phosphatidylglycerol (12-methyltridecanoyl, iso-C14) <=> cardiolipin (12-methyl-tridecanoyl, iso-C14) + Glycerol  (cytoplasm)
   Genes: ERR1022436.contigs.RAST.CDS.1229 or ERR1022436.contigs.RAST.CDS.1342 or ERR1022436.contigs.RAST.CDS.3278
   MetaNetX MNXR80558

23. isopentadecanoyl-cardiolipin synthase (CLPNSI15), EC 2.7.8.-
   2 Phosphatidylglycerol (13-methyltetradecanoyl, iso-C15) <=> cardiolipin (13-methyl-tetradecanoyl, iso-C15) + Glycerol  (cytoplasm)
   Genes: ERR1022436.contigs.RAST.CDS.1342 or ERR1022436.contigs.RAST.CDS.3278 or ERR1022436.contigs.RAST.CDS.1229
   MetaNetX MNXR80559

24. isohexadecanoyl-cardiolipin synthase (CLPNSI16), EC 2.7.8.-
   2 Phosphatidylglycerol (14-methylpentadecanoyl, iso-C16) <=> cardiolipin (14-methyl-pentadecanoyl, iso-C16) + Glycerol  (cytoplasm)
   Genes: ERR1022436.contigs.RAST.CDS.1342 or ERR1022436.contigs.RAST.CDS.3278 or ERR1022436.contigs.RAST.CDS.1229
   MetaNetX MNXR80561

25. isoheptadecanoyl-cardiolipin synthase (CLPNSI17), EC 2.7.8.-
   2 Phosphatidylglycerol (15-methyl-hexadecanoyl, iso-C17) <=> cardiolipin (15-methyl-hexadecanoyl, iso-C17) + Glycerol  (cytoplasm)
   Genes: ERR1022436.contigs.RAST.CDS.1229 or ERR1022436.contigs.RAST.CDS.1342 or ERR1022436.contigs.RAST.CDS.3278
   MetaNetX MNXR80556

26. Glycerol Kinase (GLYK), EC 2.7.1.30
   ATP + Glycerol => ADP + Glycerol 3-phosphate + proton  (cytoplasm)
   Genes: ERR1022436.contigs.RAST.CDS.401
   Rhea 21647; KEGG R00847; MetaNetX MNXR100348

27. glycerol-3-phosphate acyltransferase (C12:0) (G3PAT120), EC 2.3.1.15
   Dodecanoyl-ACP (n-C12:0ACP) + Glycerol 3-phosphate => 1-acyl-sn-glycerol 3-phosphate(2-) + acyl carrier protein  (cytoplasm)
   Genes: ERR1022436.contigs.RAST.CDS.3423 and ERR1022436.contigs.RAST.CDS.1033
   MetaNetX MNXR55513

28. 1-tetradecanoyl-sn-glycerol 3-phosphate O-acyltransferase (n-C12:0) (AGPAT120), EC 2.3.1.51
   1-acyl-sn-glycerol 3-phosphate(2-) + Dodecanoyl-ACP (n-C12:0ACP) => acyl carrier protein + 1,2-didodecanoyl-sn-glycerol 3-phosphate  (cytoplasm)
   Genes: ERR1022436.contigs.RAST.CDS.790 or ERR1022436.contigs.RAST.CDS.150
   MetaNetX MNXR68311

29. CDP-diacylglycerol synthetase (n-C12:0) (DASYN120), EC 2.7.7.41
   CTP + proton + 1,2-didodecanoyl-sn-glycerol 3-phosphate => CDP-1,2-didodecanoylglycerol + Diphosphate  (cytoplasm)
   Genes: ERR1022436.contigs.RAST.CDS.2670
   MetaNetX MNXR68647

30. Phosphatidylglycerol synthase (n-C12:0) (PGSA120), EC 2.7.8.5
   CDP-1,2-didodecanoylglycerol + Glycerol 3-phosphate => CMP + proton + Phosphatidylglycerophosphate (didodecanoyl, n-C12:0)  (cytoplasm)
   Genes: ERR1022436.contigs.RAST.CDS.1652
   MetaNetX MNXR69692

31. phosphatidylglycerol phosphate phosphatase (n-C14:0) (PGPP120), EC 3.1.3.27
   Water + Phosphatidylglycerophosphate (didodecanoyl, n-C12:0) => Phosphatidylglycerol (didodecanoyl, n-C12:0) + hydrogenphosphate  (cytoplasm)
   Genes: ERR1022436.contigs.RAST.CDS.2388
   MetaNetX MNXR69680

32. Lysophospholipase L1 (2-acylglycerophosphotidate, n-C12:0) (LPLIPAL1A120), EC 3.1.1.5
   1-acyl-sn-glycerol 3-phosphate(2-) + Water => laurate + Glycerol 3-phosphate + proton  (cytoplasm)
   Genes: ERR1022436.contigs.RAST.CDS.1197 or ERR1022436.contigs.RAST.CDS.3162
   MetaNetX MNXR3269

33. glycerol-3-phosphate acyltransferase (C14:0) (G3PAT140), EC 2.3.1.15
   Glycerol 3-phosphate + Myristoyl-ACP (n-C14:0ACP) => 1-tetradecanoyl-sn-glycerol 3-phosphate + acyl carrier protein  (cytoplasm)
   Genes: ERR1022436.contigs.RAST.CDS.3423 and ERR1022436.contigs.RAST.CDS.1033
   MetaNetX MNXR69065

34. 1-tetradecanoyl-sn-glycerol 3-phosphate O-acyltransferase (n-C14:0) (AGPAT140), EC 2.3.1.51
   1-tetradecanoyl-sn-glycerol 3-phosphate + Myristoyl-ACP (n-C14:0ACP) => acyl carrier protein + 1,2-ditetradecanoyl-sn-glycerol 3-phosphate  (cytoplasm)
   Genes: ERR1022436.contigs.RAST.CDS.150 or ERR1022436.contigs.RAST.CDS.790
   MetaNetX MNXR81582

35. Lysophospholipase L1 (2-acylglycerophosphotidate, n-C14:0) (LPLIPAL1A140), EC 3.1.1.5
   1-tetradecanoyl-sn-glycerol 3-phosphate + Water => Glycerol 3-phosphate + proton + tetradecanoate (n-C14:0)  (cytoplasm)
   Genes: ERR1022436.contigs.RAST.CDS.1197 or ERR1022436.contigs.RAST.CDS.3162
   MetaNetX MNXR3270

36. glycerol-3-phosphate acyltransferase (C14:1) (G3PAT141), EC 2.3.1.15
   Glycerol 3-phosphate + cis-tetradec-7-enoyl-[acyl-carrier protein] (n-C14:1) => 1-tetradec-7-enoyl-sn-glycerol 3-phosphate + acyl carrier protein  (cytoplasm)
   Genes: ERR1022436.contigs.RAST.CDS.3423 and ERR1022436.contigs.RAST.CDS.1033
   MetaNetX MNXR69066

37. 1-tetradec-7-enoyl-sn-glycerol 3-phosphate O-acyltransferase (n-C14:1) (AGPAT141), EC 2.3.1.51
   1-tetradec-7-enoyl-sn-glycerol 3-phosphate + cis-tetradec-7-enoyl-[acyl-carrier protein] (n-C14:1) => acyl carrier protein + 1,2-ditetradec-7-enoyl-sn-glycerol 3-phosphate  (cytoplasm)
   Genes: ERR1022436.contigs.RAST.CDS.790 or ERR1022436.contigs.RAST.CDS.150
   MetaNetX MNXR68313

38. CDP-diacylglycerol synthetase (n-C14:1) (DASYN141), EC 2.7.7.41
   CTP + proton + 1,2-ditetradec-7-enoyl-sn-glycerol 3-phosphate => CDP-1,2-ditetradec-7-enoylglycerol + Diphosphate  (cytoplasm)
   Genes: ERR1022436.contigs.RAST.CDS.2670
   MetaNetX MNXR68649

39. Phosphatidylglycerol synthase (n-C14:1) (PGSA141), EC 2.7.8.5
   CDP-1,2-ditetradec-7-enoylglycerol + Glycerol 3-phosphate => CMP + proton + Phosphatidylglycerophosphate (ditetradec-7-enoyl, n-C14:1)  (cytoplasm)
   Genes: ERR1022436.contigs.RAST.CDS.1652
   MetaNetX MNXR69694

40. phosphatidylglycerol phosphate phosphatase (n-C14:1) (PGPP141), EC 3.1.3.27
   Water + Phosphatidylglycerophosphate (ditetradec-7-enoyl, n-C14:1) => Phosphatidylglycerol (ditetradec-7-enoyl, n-C14:1) + hydrogenphosphate  (cytoplasm)
   Genes: ERR1022436.contigs.RAST.CDS.2388
   MetaNetX MNXR94244

41. Lysophospholipase L1 (2-acylglycerophosphotidate, n-C14:1) (LPLIPAL1A141), EC 3.1.1.5
   1-tetradec-7-enoyl-sn-glycerol 3-phosphate + Water => Glycerol 3-phosphate + proton + tetradecenoate (n-C14:1)  (cytoplasm)
   Genes: ERR1022436.contigs.RAST.CDS.1197 or ERR1022436.contigs.RAST.CDS.3162
   MetaNetX MNXR69333

42. glycerol-3-phosphate acyltransferase (C16:0) (G3PAT160), EC 2.3.1.15
   Glycerol 3-phosphate + Palmitoyl-ACP (n-C16:0ACP) => 1-hexadecanoyl-sn-glycerol 3-phosphate + acyl carrier protein  (cytoplasm)
   Genes: ERR1022436.contigs.RAST.CDS.1033 and ERR1022436.contigs.RAST.CDS.3423
   MetaNetX MNXR69067

43. palmitoyl-1-acylglycerol-3-phosphate O-acyltransferase (ACOAAGPAT160), EC 2.3.1.51
   1-hexadecanoyl-sn-glycerol 3-phosphate + Palmitoyl-CoA (n-C16:0CoA) => Coenzyme A + 1,2-dihexadecanoyl-sn-glycerol 3-phosphate  (cytoplasm)
   Genes: ERR1022436.contigs.RAST.CDS.790 or ERR1022436.contigs.RAST.CDS.150
   MetaNetX MNXR94332

44. CDP-diacylglycerol synthetase (n-C16:0) (DASYN160), EC 2.7.7.41
   CTP + proton + 1,2-dihexadecanoyl-sn-glycerol 3-phosphate => CDP-1,2-dihexadecanoylglycerol + Diphosphate  (cytoplasm)
   Genes: ERR1022436.contigs.RAST.CDS.2670
   MetaNetX MNXR82153

45. Phosphatidylglycerol synthase (n-C16:0) (PGSA160), EC 2.7.8.5
   CDP-1,2-dihexadecanoylglycerol + Glycerol 3-phosphate => CMP + proton + Phosphatidylglycerophosphate (dihexadecanoyl, n-C16:0)  (cytoplasm)
   Genes: ERR1022436.contigs.RAST.CDS.1652
   MetaNetX MNXR69695

46. phosphatidylglycerol phosphate phosphatase (n-C16:0) (PGPP160), EC 3.1.3.27
   Water + Phosphatidylglycerophosphate (dihexadecanoyl, n-C16:0) => Phosphatidylglycerol (dihexadecanoyl, n-C16:0) + hydrogenphosphate  (cytoplasm)
   Genes: ERR1022436.contigs.RAST.CDS.2388
   MetaNetX MNXR69683

47. 1-hexadecanoyl-sn-glycerol 3-phosphate O-acyltransferase (n-C16:0) (AGPAT160), EC 2.3.1.51
   1-hexadecanoyl-sn-glycerol 3-phosphate + Palmitoyl-ACP (n-C16:0ACP) => acyl carrier protein + 1,2-dihexadecanoyl-sn-glycerol 3-phosphate  (cytoplasm)
   Genes: ERR1022436.contigs.RAST.CDS.790 or ERR1022436.contigs.RAST.CDS.150
   MetaNetX MNXR81583

48. Lysophospholipase L1 (2-acylglycerophosphotidate, n-C16:0) (LPLIPAL1A160), EC 3.1.1.5
   1-hexadecanoyl-sn-glycerol 3-phosphate + Water => Glycerol 3-phosphate + proton + Hexadecanoate (n-C16:0)  (cytoplasm)
   Genes: ERR1022436.contigs.RAST.CDS.1197 or ERR1022436.contigs.RAST.CDS.3162
   MetaNetX MNXR69334

49. glycerol-3-phosphate acyltransferase (C16:1) (G3PAT161), EC 2.3.1.15
   Glycerol 3-phosphate + cis-hexadec-9-enoyl-[acyl-carrier protein] (n-C16:1) => 1-hexadec-9-enoyl-sn-glycerol 3-phosphate + acyl carrier protein  (cytoplasm)
   Genes: ERR1022436.contigs.RAST.CDS.3423 and ERR1022436.contigs.RAST.CDS.1033
   MetaNetX MNXR82925

50. 1-hexadec-7-enoyl-sn-glycerol 3-phosphate O-acyltransferase (n-C16:1) (AGPAT161), EC 2.3.1.51
   1-hexadec-9-enoyl-sn-glycerol 3-phosphate + cis-hexadec-9-enoyl-[acyl-carrier protein] (n-C16:1) => acyl carrier protein + 1,2-dihexadec-9-enoyl-sn-glycerol 3-phosphate  (cytoplasm)
   Genes: ERR1022436.contigs.RAST.CDS.150 or ERR1022436.contigs.RAST.CDS.790
   MetaNetX MNXR81585

51. CDP-diacylglycerol synthetase (n-C16:1) (DASYN161), EC 2.7.7.41
   CTP + proton + 1,2-dihexadec-9-enoyl-sn-glycerol 3-phosphate => CDP-1,2-dihexadec-9-enoylglycerol + Diphosphate  (cytoplasm)
   Genes: ERR1022436.contigs.RAST.CDS.2670
   MetaNetX MNXR68652

52. Phosphatidylglycerol synthase (n-C16:1) (PGSA161), EC 2.7.8.5
   CDP-1,2-dihexadec-9-enoylglycerol + Glycerol 3-phosphate => CMP + proton + Phosphatidylglycerophosphate (dihexadec-9-enoyl, n-C16:1)  (cytoplasm)
   Genes: ERR1022436.contigs.RAST.CDS.1652
   MetaNetX MNXR69697

53. phosphatidylglycerol phosphate phosphatase (n-C16:1) (PGPP161), EC 3.1.3.27
   Water + Phosphatidylglycerophosphate (dihexadec-9-enoyl, n-C16:1) => Phosphatidylglycerol (dihexadec-9-enoyl, n-C16:1) + hydrogenphosphate  (cytoplasm)
   Genes: ERR1022436.contigs.RAST.CDS.2388
   MetaNetX MNXR69685

54. Lysophospholipase L1 (2-acylglycerophosphotidate, n-C16:1) (LPLIPAL1A161), EC 3.1.1.5
   1-hexadec-9-enoyl-sn-glycerol 3-phosphate + Water => Glycerol 3-phosphate + proton + Hexadecenoate (n-C16:1)  (cytoplasm)
   Genes: ERR1022436.contigs.RAST.CDS.1197 or ERR1022436.contigs.RAST.CDS.3162
   MetaNetX MNXR80380

55. glycerol-3-phosphate acyltransferase (C18:0) (G3PAT180), EC 2.3.1.15
   Glycerol 3-phosphate + Octadecanoyl-ACP (n-C18:0ACP) => 1-octadecanoyl-sn-glycerol 3-phosphate + acyl carrier protein  (cytoplasm)
   Genes: ERR1022436.contigs.RAST.CDS.1033 and ERR1022436.contigs.RAST.CDS.3423
   MetaNetX MNXR82926

56. stearoyl-1-acylglycerol-3-phosphate O-acyltransferase (ACOAAGPAT180), EC 2.3.1.51
   1-octadecanoyl-sn-glycerol 3-phosphate + Stearoyl-CoA (n-C18:0CoA) => Coenzyme A + 1,2-dioctadecanoyl-sn-glycerol 3-phosphate  (cytoplasm)
   Genes: ERR1022436.contigs.RAST.CDS.150 or ERR1022436.contigs.RAST.CDS.790
   MetaNetX MNXR94334

57. CDP-diacylglycerol synthetase (n-C18:0) (DASYN180), EC 2.7.7.41
   CTP + proton + 1,2-dioctadecanoyl-sn-glycerol 3-phosphate => CDP-1,2-dioctadecanoylglycerol + Diphosphate  (cytoplasm)
   Genes: ERR1022436.contigs.RAST.CDS.2670
   MetaNetX MNXR82154

58. Phosphatidylglycerol synthase (n-C18:0) (PGSA180), EC 2.7.8.5
   CDP-1,2-dioctadecanoylglycerol + Glycerol 3-phosphate => CMP + proton + Phosphatidylglycerophosphate (dioctadecanoyl, n-C18:0)  (cytoplasm)
   Genes: ERR1022436.contigs.RAST.CDS.1652
   MetaNetX MNXR69698

59. phosphatidylglycerol phosphate phosphatase (n-C18:0) (PGPP180), EC 3.1.3.27
   Water + Phosphatidylglycerophosphate (dioctadecanoyl, n-C18:0) => Phosphatidylglycerol (dioctadecanoyl, n-C18:0) + hydrogenphosphate  (cytoplasm)
   Genes: ERR1022436.contigs.RAST.CDS.2388
   MetaNetX MNXR69686

60. Phosphatidylserine syntase (n-C18:0) (PSSA180), EC 2.7.8.8
   CDP-1,2-dioctadecanoylglycerol + L-serine => CMP + proton + phosphatidylserine (dioctadecanoyl, n-C18:0)  (cytoplasm)
   MetaNetX MNXR69817

61. Phosphatidylserine decarboxylase (n-C18:0) (PSD180), EC 4.1.1.65
   proton + phosphatidylserine (dioctadecanoyl, n-C18:0) => Carbon dioxide + phosphatidylethanolamine (dioctadecanoyl, n-C18:0)  (cytoplasm)
   MetaNetX MNXR69806

62. 1-octadecanoyl-sn-glycerol 3-phosphate O-acyltransferase (n-C18:0) (AGPAT180), EC 2.3.1.51
   1-octadecanoyl-sn-glycerol 3-phosphate + Octadecanoyl-ACP (n-C18:0ACP) => acyl carrier protein + 1,2-dioctadecanoyl-sn-glycerol 3-phosphate  (cytoplasm)
   Genes: ERR1022436.contigs.RAST.CDS.790 or ERR1022436.contigs.RAST.CDS.150
   MetaNetX MNXR81586

63. Lysophospholipase L1 (2-acylglycerophosphotidate, n-C18:0) (LPLIPAL1A180), EC 3.1.1.5
   1-octadecanoyl-sn-glycerol 3-phosphate + Water => Glycerol 3-phosphate + proton + octadecanoate (n-C18:0)  (cytoplasm)
   Genes: ERR1022436.contigs.RAST.CDS.1197 or ERR1022436.contigs.RAST.CDS.3162
   MetaNetX MNXR69336

64. glycerol-3-phosphate acyltransferase (C18:1) (G3PAT181), EC 2.3.1.15
   Glycerol 3-phosphate + cis-octadec-11-enoyl-[acyl-carrier protein] (n-C18:1) => 1-octadec-11-enoyl-sn-glycerol 3-phosphate + acyl carrier protein  (cytoplasm)
   Genes: ERR1022436.contigs.RAST.CDS.3423 and ERR1022436.contigs.RAST.CDS.1033
   MetaNetX MNXR82928

65. 1-octadec-7-enoyl-sn-glycerol 3-phosphate O-acyltransferase (n-C18:1) (AGPAT181), EC 2.3.1.51
   1-octadec-11-enoyl-sn-glycerol 3-phosphate + cis-octadec-11-enoyl-[acyl-carrier protein] (n-C18:1) => acyl carrier protein + 1,2-dioctadec-11-enoyl-sn-glycerol 3-phosphate  (cytoplasm)
   Genes: ERR1022436.contigs.RAST.CDS.790 or ERR1022436.contigs.RAST.CDS.150
   MetaNetX MNXR81588

66. CDP-diacylglycerol synthetase (n-C18:1) (DASYN181), EC 2.7.7.41
   CTP + proton + 1,2-dioctadec-11-enoyl-sn-glycerol 3-phosphate => CDP-1,2-dioctadec-11-enoylglycerol + Diphosphate  (cytoplasm)
   Genes: ERR1022436.contigs.RAST.CDS.2670
   MetaNetX MNXR68654

67. Phosphatidylglycerol synthase (n-C18:1) (PGSA181), EC 2.7.8.5
   CDP-1,2-dioctadec-11-enoylglycerol + Glycerol 3-phosphate => CMP + proton + Phosphatidylglycerophosphate (dioctadec-11-enoyl, n-C18:1)  (cytoplasm)
   Genes: ERR1022436.contigs.RAST.CDS.1652
   MetaNetX MNXR69699

68. phosphatidylglycerol phosphate phosphatase (n-C18:1) (PGPP181), EC 3.1.3.27
   Water + Phosphatidylglycerophosphate (dioctadec-11-enoyl, n-C18:1) => Phosphatidylglycerol (dioctadec-11-enoyl, n-C18:1) + hydrogenphosphate  (cytoplasm)
   Genes: ERR1022436.contigs.RAST.CDS.2388
   MetaNetX MNXR69687

69. Lysophospholipase L1 (2-acylglycerophosphotidate, n-C18:1) (LPLIPAL1A181), EC 3.1.1.5
   1-octadec-11-enoyl-sn-glycerol 3-phosphate + Water => Glycerol 3-phosphate + proton + octadecenoate (n-C18:1)  (cytoplasm)
   Genes: ERR1022436.contigs.RAST.CDS.1197 or ERR1022436.contigs.RAST.CDS.3162
   MetaNetX MNXR69337

70. anteisopentadecanoyl-glycerol-3-phosphate O-acyltransferase (G3PATAI15), EC 2.3.1.15
   fa4coa,Anteiso-C15:0 CoA Anteisopentadecanoyl-CoA + Glycerol 3-phosphate + proton => 1-anteisopentadecanoyl-sn-glycerol 3-phosphate (12-methyl-tetradecanoyl, anteiso-C15) + Coenzyme A  (cytoplasm)
   Genes: ERR1022436.contigs.RAST.CDS.1033 and ERR1022436.contigs.RAST.CDS.3423
   MetaNetX MNXR28666

71. anteisopentadecanoyl-1-acylglycerol-3-phosphate O-acyltransferase (ACOAAGPATAI15), EC 2.3.1.51
   1-anteisopentadecanoyl-sn-glycerol 3-phosphate (12-methyl-tetradecanoyl, anteiso-C15) + fa4coa,Anteiso-C15:0 CoA Anteisopentadecanoyl-CoA => Coenzyme A + proton + 1,2-dianteisopentadecanoyl-sn-glycerol 3-phosphate (12-methyl-tetradecanoyl, anteiso-C15)  (cytoplasm)
   Genes: ERR1022436.contigs.RAST.CDS.150 or ERR1022436.contigs.RAST.CDS.790
   MetaNetX MNXR28675

72. anteisopentadecanoyl-phosphatidate cytidylyltransferase (DASYNAI15), EC 2.7.7.41
   CTP + proton + 1,2-dianteisopentadecanoyl-sn-glycerol 3-phosphate (12-methyl-tetradecanoyl, anteiso-C15) => CDP-1,2-dianteisopentadecanoylglycerol (12-methyl-tetradecanoyl, anteiso-C15) + Diphosphate  (cytoplasm)
   Genes: ERR1022436.contigs.RAST.CDS.2670
   MetaNetX MNXR80505

73. anteisopentadecanoyl-CDPdiacylglycerolsn-glycerol-3-phosphate 3-phosphatidyltransferase (PGSAAI15), EC 2.7.8.5
   CDP-1,2-dianteisopentadecanoylglycerol (12-methyl-tetradecanoyl, anteiso-C15) + Glycerol 3-phosphate => CMP + proton + Phosphatidylglycerophosphate (12-methyl-tetradecanoyl, anteiso-C15)  (cytoplasm)
   Genes: ERR1022436.contigs.RAST.CDS.1652
   MetaNetX MNXR28720

74. anteisopentadecanoyl-Phosphatidylglycerophosphate phosphohydrolase (PGPPAI15), EC 3.1.3.27
   Water + Phosphatidylglycerophosphate (12-methyl-tetradecanoyl, anteiso-C15) => Phosphatidylglycerol (12-methyl-tetradecanoyl, anteiso-C15) + hydrogenphosphate  (cytoplasm)
   Genes: ERR1022436.contigs.RAST.CDS.2388
   MetaNetX MNXR28726

75. anteisoheptadecanoyl-glycerol-3-phosphate O-acyltransferase (G3PATAI17), EC 2.3.1.15
   fa12coa,Anteiso-C17:0 CoA Anteisoheptadecanoyl-CoA + Glycerol 3-phosphate => 1-anteisoheptadecanoyl-sn-glycerol 3-phosphate (14-methyl-hexadecanoyl, anteiso-C17) + Coenzyme A  (cytoplasm)
   Genes: ERR1022436.contigs.RAST.CDS.3423 and ERR1022436.contigs.RAST.CDS.1033
   MetaNetX MNXR28663

76. anteisoheptadecanoyl-1-acylglycerol-3-phosphate O-acyltransferase (ACOAAGPATAI17), EC 2.3.1.51
   1-anteisoheptadecanoyl-sn-glycerol 3-phosphate (14-methyl-hexadecanoyl, anteiso-C17) + fa12coa,Anteiso-C17:0 CoA Anteisoheptadecanoyl-CoA => Coenzyme A + 1,2-dianteisoheptadecanoyl-sn-glycerol 3-phosphate (14-methyl-hexadecanoyl, anteiso-C17)  (cytoplasm)
   Genes: ERR1022436.contigs.RAST.CDS.790 or ERR1022436.contigs.RAST.CDS.150
   MetaNetX MNXR28671